Cysteine biosynthesis in Geomonas paludis RG22

Genome GCF_023221575.1 (Thermodesulfobacteriota); 6 of 8 orthologous groups present.

- CysN, Sulfate adenylyltransferase large subunit (COG2895; EC 2.7.7.4): M1B72_RS05135 (WP_183348245.1, 591 aa), M1B72_RS09885 (WP_183346339.1, 550 aa)
- CysC, Adenylylsulfate kinase (COG0529; EC 2.7.1.25): M1B72_RS05135 (WP_183348245.1, 591 aa), M1B72_RS05145 (WP_183348243.1, 215 aa)
- CysH, Phosphoadenylyl sulfate (PAPS) reductase (COG0175; EC 1.8.4.8): M1B72_RS05140 (WP_183348244.1, 265 aa), M1B72_RS09875 (WP_183346341.1, 230 aa), M1B72_RS09880 (WP_183346340.1, 301 aa)
- CysI, Sulfite reductase beta subunit (hemoprotein) (COG0155; EC 1.8.1.2): M1B72_RS20595 (WP_183346025.1, 429 aa)
- CysE, Serine acetyltransferase (COG1045; EC 2.3.1.30): M1B72_RS07920 (WP_248647137.1, 221 aa), M1B72_RS08115 (WP_183346639.1, 222 aa)
- CysK, Cysteine synthase (COG0031; EC 2.5.1.47): M1B72_RS11960 (WP_183346977.1, 317 aa), M1B72_RS15945 (WP_183347874.1, 305 aa)
Not found in this genome: MET3 (COG2046), CysJ (COG0369)
